Organism: Pukyongia salina RR4-38, genome GCF_002966125.1 (Bacteroidota); 3 of 15 orthologous groups of one pathway present.

- NuoI, Formate hydrogenlyase subunit 6/NADH:ubiquinone oxidoreductase 23 kD subunit (chain I) (COG1143; EC 7.1.1.2): C5O00_RS07510 (WP_105216272.1, 531 aa)
- NuoF, NADH:ubiquinone oxidoreductase, NADH-binding 51 kD subunit (chain F) (COG1894; EC 7.1.1.2): C5O00_RS07030 (WP_105216150.1, 550 aa)
- NuoE, NADH:ubiquinone oxidoreductase 24 kD subunit (chain E) (COG1905; EC 7.1.1.2): C5O00_RS07030 (WP_105216150.1, 550 aa)
Not found in this genome: NuoB (COG0377), NuoD (COG0649), NuoK (COG0713), NuoA (COG0838), NuoJ (COG0839), NuoC (COG0852), NuoH (COG1005), NuoN (COG1007), NuoM (COG1008), NuoL (COG1009), NuoG (COG1034), NDUFA12 (COG3761)

Pathway or system: NADH dehydrogenase.
